# Prupe.4G138500 targets

Organism: Prunus persica
Source: PlantRegMap
Method: promoter scan with the factor's binding motif, no further support

Genes with the motif in their promoter (233):
Prupe.2G228500 Prupe.3G015400 Prupe.2G009100 Prupe.8G056100 Prupe.6G304000 Prupe.7G209900 Prupe.7G030200 Prupe.5G243300 Prupe.1G371400 Prupe.1G561100 Prupe.1G355200 Prupe.1G049700 Prupe.2G034300 Prupe.3G247900 Prupe.3G009700 Prupe.1G072600 Prupe.1G572000 Prupe.6G291200 Prupe.3G084900 Prupe.3G126200 Prupe.2G105600 Prupe.3G208500 Prupe.2G227500 Prupe.5G226600 Prupe.2G298900
Prupe.6G314900 Prupe.1G523300 Prupe.3G278700 Prupe.1G188300 Prupe.1G036000 Prupe.6G257600 Prupe.8G196400 Prupe.1G583700 Prupe.2G114000 Prupe.7G088300 Prupe.2G034200 Prupe.7G163300 Prupe.7G262000 Prupe.1G239000 Prupe.7G091900 Prupe.7G030100 Prupe.5G132600 Prupe.4G021400 Prupe.6G349600 Prupe.5G046500 Prupe.1G381100 Prupe.6G145800 Prupe.8G240900 Prupe.7G179600 Prupe.6G054800
Prupe.7G034900 Prupe.6G246300 Prupe.5G152700 Prupe.4G036800 Prupe.3G198000 Prupe.1G060500 Prupe.7G014800 Prupe.4G174900 Prupe.1G307300 Prupe.8G060500 Prupe.2G222700 Prupe.2G166700 Prupe.2G142500 Prupe.3G010100 Prupe.1G010300 Prupe.7G095200 Prupe.6G141100 Prupe.8G115600 Prupe.1G122200 Prupe.3G111200 Prupe.6G043300 Prupe.6G046700 Prupe.1G255000 Prupe.1G265900 Prupe.1G231300
Prupe.3G128600 Prupe.1G210600 Prupe.1G234000 Prupe.6G093700 Prupe.7G087200 Prupe.1G216400 Prupe.1G035800 Prupe.8G271400 Prupe.8G072900 Prupe.8G106900 Prupe.2G311900 Prupe.2G225600 Prupe.6G312300 Prupe.6G155300 Prupe.1G575500 Prupe.3G092000 Prupe.3G005600 Prupe.3G102600 Prupe.1G138300 Prupe.2G016100 Prupe.1G380600 Prupe.6G223300 Prupe.1G250000 Prupe.2G037100 Prupe.1G361000
Prupe.3G286500 Prupe.8G149800 Prupe.6G309000 Prupe.4G205700 Prupe.1G265000 Prupe.3G289800 Prupe.3G114600 Prupe.6G175200 Prupe.2G263500 Prupe.4G259100 Prupe.3G109900 Prupe.8G073200 Prupe.4G061000 Prupe.8G076700 Prupe.1G122400 Prupe.2G016800 Prupe.8G161100 Prupe.8G149700 Prupe.7G175800 Prupe.2G097800 Prupe.1G130500 Prupe.1G154900 Prupe.1G471600 Prupe.2G166800 Prupe.3G240400
Prupe.7G132200 Prupe.4G286900 Prupe.6G141400 Prupe.3G278800 Prupe.8G095200 Prupe.5G067800 Prupe.8G170000 Prupe.7G005600 Prupe.2G299500 Prupe.7G007000 Prupe.8G013500 Prupe.4G025900 Prupe.1G126700 Prupe.8G147800 Prupe.8G230400 Prupe.4G182600 Prupe.8G143700 Prupe.6G094800 Prupe.4G152300 Prupe.2G096900 Prupe.4G084800 Prupe.1G006700 Prupe.1G436000 Prupe.5G217600 Prupe.1G203900
Prupe.3G111500 Prupe.4G269900 Prupe.5G003000 Prupe.1G504100 Prupe.1G264000 Prupe.8G177400 Prupe.1G423900 Prupe.7G094600 Prupe.1G584500 Prupe.1G043300 Prupe.1G378700 Prupe.5G181600 Prupe.7G027100 Prupe.8G086100 Prupe.8G009200 Prupe.2G272000 Prupe.4G227700 Prupe.1G336000 Prupe.1G175200 Prupe.6G049300 Prupe.6G114000 Prupe.2G229500 Prupe.6G364300 Prupe.5G109500 Prupe.3G058200
Prupe.1G153100 Prupe.7G190900 Prupe.4G237300 Prupe.1G504300 Prupe.6G262100 Prupe.4G248000 Prupe.1G224200 Prupe.7G127500 Prupe.4G021600 Prupe.1G271900 Prupe.1G214000 Prupe.6G102800 Prupe.6G191500 Prupe.6G059600 Prupe.4G236400 Prupe.1G234900 Prupe.2G066000 Prupe.1G073300 Prupe.5G056700 Prupe.2G301500 Prupe.2G288500 Prupe.2G278800 Prupe.1G137400 Prupe.1G392200 Prupe.3G305800
Prupe.5G162700 Prupe.1G373900 Prupe.2G301300 Prupe.1G466400 Prupe.4G183300 Prupe.1G265200 Prupe.1G400200 Prupe.6G309800 Prupe.2G238100 Prupe.6G159800 Prupe.6G007000 Prupe.1G271500 Prupe.1G213800 Prupe.6G353000 Prupe.1G319000 Prupe.1G345900 Prupe.1G243800 Prupe.1G341700 Prupe.1G080400 Prupe.1G380700 Prupe.8G131800 Prupe.5G093300 Prupe.3G246600 Prupe.1G393400 Prupe.5G113600
Prupe.6G012700 Prupe.4G164100 Prupe.6G175100 Prupe.2G311800 Prupe.8G097100 Prupe.8G083100 Prupe.5G029900 Prupe.1G472000
